Pathway: Toll-like receptor signaling pathway - Geospiza fortis (medium ground-finch)
KEGG pathway gfr04620
Organism: Geospiza fortis (medium ground-finch) (Eukaryotes > Animals > Birds > Passeriformes)
Derived from the reference map by orthology, which does not show that the pathway is active here.
Class: Organismal Systems > Immune system

Specific families of pattern recognition receptors are responsible for detecting microbial pathogens and generating innate immune responses. Toll-like receptors (TLRs) are membrane-bound receptors identified as homologs of Toll in Drosophila. Mammalian TLRs are expressed on innate immune cells, such as macrophages and dendritic cells, and respond to the membrane components of Gram-positive or Gram-negative bacteria. Pathogen recognition by TLRs provokes rapid activation of innate immunity by inducing production of proinflammatory cytokines and upregulation of costimulatory molecules. TLR signaling pathways are separated into two groups: a MyD88-dependent pathway that leads to the production of proinflammatory cytokines with quick activation of NF-{kappa}B and MAPK, and a MyD88-independent pathway associated with the induction of IFN-beta and IFN-inducible genes, and maturation of dendritic cells with slow activation of NF-{kappa}B and MAPK.

## Interactions and regulation (reference wiring, genes placed by orthology)
Key: -> activation, -| inhibition, => induced expression, =| repressed expression, --- binding, -+- dissociation, ..> indirect effect, -/- lost interaction, ... state change.
TLR1 --- 102036739 [TLR2]/102045171 [TLR2]
102036739 [TLR2]/102045171 [TLR2] -> RAC1; the complex of MYD88 + TOLLIP + TIRAP
RAC1 -> PIK3CB group (PIK3CB, PIK3CD, PIK3CA, PIK3R1, PIK3R2, PIK3R3)
PIK3CB group -> AKT1/AKT3 (indirect effect)
AKT1/AKT3 -> NFKB1 (indirect effect)
NFKB1 => IL1B; IL6; IL12B; 102038021 [IL8]/102040345 [IL8]/102040521 [IL8]; 102034293 [CCL5]; 102033210 [CCL3]; 102034467 [CCL4]/102038004 [CCL4]
LY96 --- TLR4
TLR4 -> MYD88
MYD88 -> IRAK4; FADD
FADD -> CASP8/102044717 [CASP8]
IRAK4 -> TRAF6
TRAF6 -> MAP3K7; IRF5
MAP3K7 -> IKBKB; MAP2K3/MAP2K6; MAP2K4/MAP2K7 (phosphorylation)
IKBKB phosphorylates NFKBIA
NFKBIA -| NFKB1
MAP2K4/MAP2K7 phosphorylates MAPK8/MAPK9/MAPK10
MAPK8/MAPK9/MAPK10 phosphorylates FOS/JUN
FOS/JUN => IL1B; IL6; IL12B; 102038021 [IL8]/102040345 [IL8]/102040521 [IL8]; 102034293 [CCL5]; 102033210 [CCL3]; 102034467 [CCL4]/102038004 [CCL4]
MAP2K3/MAP2K6 phosphorylates MAPK11 group (MAPK11, MAPK13, MAPK12, MAPK14)
MAPK11 group -> FOS/JUN
IRF5 => IL1B; IL6; IL12B; 102038021 [IL8]/102040345 [IL8]/102040521 [IL8]; 102034293 [CCL5]; 102033210 [CCL3]; IFNK/102032434 [IFNA]; 102037863 [IFNB]/106631905 [IFNB]
IRF5 is linked to 102034467 [CCL4]/102038004 [CCL4] (relation type not given)
TLR6 --- 102036739 [TLR2]/102045171 [TLR2]
the complex of MYD88 + TIRAP -> TRAF6
TAB1 --- TAB2; MAP3K7
the complex of IKBKB + CHUK -> NFKB1
TLR5 -> MYD88
RIPK1 -| TRAF6
MAP3K8 -| NFKB1
MAP3K8 phosphorylates MAP2K1/MAP2K2
MAP2K1/MAP2K2 phosphorylates MAPK1
MAPK1 -> FOS/JUN
TLR3 -> TICAM1
TICAM1 -> TRAF3; the complex of TRAF6 + RIPK1
the complex of TRAF6 + RIPK1 -> MAP3K7
TRAF3 -> the complex of TBK1 + IKBKE
the complex of TBK1 + IKBKE -> IRF7 (phosphorylation)
IRF7 => IFNK/102032434 [IFNA]; 102037863 [IFNB]/106631905 [IFNB]
TLR7 group (TLR7, 102040693 [TLR7], 102044095 [TLR7], 106632034 [TLR7]) --- MYD88
IRAK4 --- TRAF6
TRAF6 -> IRF7 (phosphorylation)
SPP1 -> IRF7
CHUK phosphorylates IRF7
IFNK/102032434 [IFNA] -> IFNAR1/IFNAR2
IFNAR1/IFNAR2 -> JAK1; TYK2
TYK2 -> STAT1
JAK1 -> STAT1
102037863 [IFNB]/106631905 [IFNB] -> IFNAR1/IFNAR2

## Genes
TLR1 (102037971): toll-like receptor 1 [K05398]
102036739: toll-like receptor 2 type-2 [K10159]
102045171: toll-like receptor 2 type-1 [K10159]
TLR6 (102036786): toll-like receptor 6 [K10169]
LY96 (102033643): lymphocyte antigen 96 [K05400]
TLR3 (102033361): toll like receptor 3 [K05401]
TLR4 (102037892): toll like receptor 4 [K10160]
TLR5 (102042378): toll like receptor 5 [K10168]
102040693: toll-like receptor 7 [K05404]
102044095: toll-like receptor 7 [K05404]
TLR7 (102044263): toll-like receptor 7 [K05404]
106632034: toll-like receptor 7 [K05404]
CTSK (102031691): cathepsin K [K01371; EC 3.4.22.38]
RAC1 (102035279): ras-related C3 botulinum toxin substrate 1 (rho family, small GTP binding protein Rac1) [K04392]
PIK3CB (102040845): phosphatidylinositol-4,5-bisphosphate 3-kinase catalytic subunit beta [K00922; EC 2.7.1.153]
PIK3CD (102040853): phosphatidylinositol-4,5-bisphosphate 3-kinase catalytic subunit delta [K00922; EC 2.7.1.153]
PIK3CA (102042284): phosphatidylinositol-4,5-bisphosphate 3-kinase catalytic subunit alpha [K00922; EC 2.7.1.153]
PIK3R1 (102032353): phosphoinositide-3-kinase regulatory subunit 1 [K02649]
PIK3R2 (102035891): phosphoinositide-3-kinase regulatory subunit 2 [K02649]
PIK3R3 (102039817): phosphoinositide-3-kinase regulatory subunit 3 [K02649]
AKT1 (102036745): AKT serine/threonine kinase 1 [K04456; EC 2.7.11.1]
AKT3 (102036791): AKT serine/threonine kinase 3 [K04456; EC 2.7.11.1]
TOLLIP (102031827): toll interacting protein [K05402]
MYD88 (102044578): myeloid differentiation primary response 88 [K04729]
TIRAP (102039379): TIR domain containing adaptor protein [K05403]
FADD (102042362): Fas associated via death domain [K02373]
CASP8 (102044546): caspase-8-like [K04398; EC 3.4.22.61]
102044717: caspase-8-like [K04398; EC 3.4.22.61]
IRAK4 (102032992): interleukin 1 receptor associated kinase 4 [K04733; EC 2.7.11.1]
TRAF6 (102040197): TNF receptor associated factor 6 [K03175; EC 2.3.2.27]
TAB1 (102037151): TGF-beta activated kinase 1 (MAP3K7) binding protein 1 [K04403]
TAB2 (102037601): TGF-beta activated kinase 1/MAP3K7 binding protein 2 [K04404]
MAP3K7 (102039929): mitogen-activated protein kinase kinase kinase 7 [K04427; EC 2.7.11.25]
CHUK (102042264): conserved helix-loop-helix ubiquitous kinase [K04467; EC 2.7.11.10]
IKBKB (102035648): inhibitor of nuclear factor kappa B kinase subunit beta [K07209; EC 2.7.11.10]
NFKBIA (102042109): NFKB inhibitor alpha [K04734]
NFKB1 (102038208): nuclear factor kappa B subunit 1 [K02580]
MAP3K8 (102035976): mitogen-activated protein kinase kinase kinase 8 [K04415; EC 2.7.11.25]
MAP2K1 (102031727): mitogen-activated protein kinase kinase 1 [K04368; EC 2.7.12.2]
MAP2K2 (102041148): mitogen-activated protein kinase kinase 2 [K04369; EC 2.7.12.2]
MAPK1 (102043401): mitogen-activated protein kinase 1 [K04371; EC 2.7.11.24]
MAP2K3 (102039295): mitogen-activated protein kinase kinase 3 [K04432; EC 2.7.12.2]
MAP2K6 (102039445): mitogen-activated protein kinase kinase 6 [K04433; EC 2.7.12.2]
MAP2K4 (102037348): mitogen-activated protein kinase kinase 4 [K04430; EC 2.7.12.2]
MAP2K7 (102038813): mitogen-activated protein kinase kinase 7 [K04431; EC 2.7.12.2]
MAPK11 (102038787): mitogen-activated protein kinase 11 [K04441; EC 2.7.11.24]
MAPK13 (102042160): mitogen-activated protein kinase 13 [K04441; EC 2.7.11.24]
MAPK12 (102043521): mitogen-activated protein kinase 12 [K04441; EC 2.7.11.24]
MAPK14 (102044158): mitogen-activated protein kinase 14 [K04441; EC 2.7.11.24]
MAPK8 (102036009): mitogen-activated protein kinase 8 [K04440; EC 2.7.11.24]
MAPK9 (102043222): mitogen-activated protein kinase 9 [K04440; EC 2.7.11.24]
MAPK10 (102043776): mitogen-activated protein kinase 10 [K04440; EC 2.7.11.24]
JUN (102039078): Jun proto-oncogene, AP-1 transcription factor subunit [K04448]
FOS (102037526): Fos proto-oncogene, AP-1 transcription factor subunit [K04379]
IL1B (102041770): interleukin-1 beta [K04519]
IL6 (102040265): interleukin 6 [K05405]
IL12B (102044384): interleukin 12B [K05425]
102038021: interleukin-8-like [K10030]
102040345: interleukin-8-like [K10030]
102040521: interleukin-8-like [K10030]
102034293: C-C motif chemokine 5-like [K12499]
102033210: C-C motif chemokine 3-like [K05408]
102034467: C-C motif chemokine 4 homolog [K12964]
102038004: C-C motif chemokine 4 homolog [K12964]
TICAM1 (102043331): toll like receptor adaptor molecule 1 [K05842]
RIPK1 (102038584): receptor interacting serine/threonine kinase 1 [K02861; EC 2.7.11.1]
IRF5 (102039737): interferon regulatory factor 5 [K09446]
IRF7 (102042226): interferon regulatory factor 7 [K09447]
SPP1 (102040595): secreted phosphoprotein 1 [K06250]
IKBKE (102043917): inhibitor of nuclear factor kappa B kinase subunit epsilon [K07211; EC 2.7.11.10]
TBK1 (102044344): TANK binding kinase 1 [K05410; EC 2.7.11.10]
TRAF3 (102033090): TNF receptor associated factor 3 [K03174]
CD40 (102042563): CD40 molecule [K03160]
CD80 (102041110): CD80 molecule [K05412]
CD86 (102039756): CD86 molecule [K05413]
102032434: interferon alpha-2-like [K05414]
IFNK (102045642): interferon kappa [K05414]
102037863: interferon-like [K05415]
106631905: interferon-like [K05415]
IFNAR1 (102044653): interferon alpha and beta receptor subunit 1 [K05130]
IFNAR2 (102042202): interferon alpha and beta receptor subunit 2 [K05131]
JAK1 (102041288): Janus kinase 1 [K11217; EC 2.7.10.2]
TYK2 (102043770): tyrosine kinase 2 [K11219; EC 2.7.10.2]
STAT1 (102036007): signal transducer and activator of transcription 1 [K11220]
